1,4-dihydroxy-2-naphthoate biosynthesis in Thioalkalivibrio paradoxus ARh 1

Class: Quinol/quinone metabolism. Proteins placed by automatic annotation (unreviewed entries).

Sub-pathway: 1,4-dihydroxy-2-naphthoate from chorismate
Step 2 of 7: 2-succinyl-5-enolpyruvyl-6-hydroxy-3-cyclohexene-1-carboxylic-acid synthase (EC 2.2.1.9). Genes: menD (THITH_08385, W0DM07)
  isochorismate + 2-oxoglutarate + H(+) = 5-enolpyruvoyl-6-hydroxy-2-succinyl-cyclohex-3-ene-1-carboxylate + CO2 [RHEA:25593]
Step 3 of 7: 2-succinyl-6-hydroxy-2,4-cyclohexadiene-1-carboxylate synthase (EC 4.2.99.20). Genes: menH (THITH_08380, W0DIM5)
  5-enolpyruvoyl-6-hydroxy-2-succinyl-cyclohex-3-ene-1-carboxylate = (1R,6R)-6-hydroxy-2-succinyl-cyclohexa-2,4-diene-1-carboxylate + pyruvate [RHEA:25597]
Step 6 of 7: 1,4-dihydroxy-2-naphthoyl-CoA synthase (EC 4.1.3.36). Genes: menB (THITH_08375, W0DN19)
  2-succinylbenzoyl-CoA + H(+) = 1,4-dihydroxy-2-naphthoyl-CoA + H2O [RHEA:26562]
